One subsystem of EMBL GEMs Lactobacillus alimentarius DSM 20249, a genome-scale metabolic model of Lactobacillus alimentarius DSM 20249: 4 reactions and 5 genes.
The model file names no subsystems; reactions are grouped by the subsystem or pathway that their identifiers have in BiGG, VMH, KEGG or MetaCyc, so a group may be only a fragment of its pathway.

reaction | equation | compartment | EC | gene rule | PMID
Beta-glucosidase | H2O + Cellobiose => 2 D-Glucose | cytosol | 3.2.1.74 | WP_057737845.1 | -
Beta-glucoside kinase | ATP + H2O + Cellobiose => ADP + D-Glucose 6-phosphate + D-Glucose + H+ | cytosol | - | WP_057738975.1 | -
Alpha glucosidase | H2O + Maltose => 2 D-Glucose | cytosol | 3.2.1.20 | WP_057740308.1 or WP_057740311.1 | -
Maltose phosphorylase | Maltose + Phosphate => D-Glucose + Beta D Glucose 1 phosphate | cytosol | 2.4.1.8 | WP_057740314.1 | -

Subsystem: Starch and sucrose metabolism